One subsystem of EMBL GEMs Necropsobacter massiliensis FF6, a genome-scale metabolic model of Necropsobacter massiliensis FF6: 6 reactions and 3 genes.
The model file names no subsystems; reactions are grouped by the subsystem or pathway that their identifiers have in BiGG, VMH, KEGG or MetaCyc, so a group may be only a fragment of its pathway.

- L-Lysine + O2 => CO2 + H+ + H2O + 5-Aminopentanamide in the cytosol. Lysine oxygenase (EC 1.13.12.2), no gene assigned.
- H2O + 5-Aminopentanamide => 5-Aminopentanoate + Ammonia in the cytosol. APENTAMAH (EC 3.5.1.30), no gene assigned.
- 2-Oxoglutarate + 5-Aminopentanoate <=> L-Glutamate + 5-Oxopentanoate in the cytosol. 5-aminopentanoate:2-oxoglutarate aminotransferase (EC 2.6.1.48), no gene assigned.
- H2O + NAD+ + 5-Oxopentanoate => 2 H+ + NADH + Glutarate in the cytosol. Glutarate-semialdehyde:NAD+ oxidoreductase (EC 1.2.1.20), encoded by WP_032093543.1 or WP_040976486.1.
- ATP + CoA + Glutarate => ADP + Phosphate + Glutaryl-CoA in the cytosol. Glutaryl-CoA synthetase (EC 6.2.1.6), encoded by WP_040976136.1.
- FAD + H+ + Glutaryl-CoA => Crotonoyl-CoA + CO2 + FADH2 in the cytosol. Glutaryl-CoA dehydrogenase (citosol) (EC 1.3.99.7), no gene assigned.

Genes: WP_040976136.1, WP_032093543.1, WP_040976486.1

Subsystem: Lysine metabolism